A KEGG organism pathway
Organism: Bacteroidales bacterium CF (Prokaryotes > Bacteria > Bacteroidota > unclassified Bacteroidales)
Projected from a reference pathway through KEGG orthologs, so not all of it need apply to this organism.

[Reaction sequence 1 (genes listed for only part of it)]
1) Propanoyl-CoA => (S)-Methylmalonyl-CoA. Reaction R01859. No gene is listed for this step.
2) (S)-Methylmalonyl-CoA => (R)-Methylmalonyl-CoA. (R)-Methylmalonyl-CoA <=> (S)-Methylmalonyl-CoA (R02765, EC 5.1.99.1). Catalysed by methylmalonyl-CoA/ethylmalonyl-CoA epimerase: BRDCF_p1207.
3) (R)-Methylmalonyl-CoA <=> Succinyl-CoA (R00833, EC 5.4.99.2). Catalysed by methylmalonyl-CoA mutase: mutA (BRDCF_p1593), mutB (BRDCF_p1594).

[Further reactions]
  Acetyl-CoA => Acetoacetyl-CoA. 2 Acetyl-CoA <=> CoA + Acetoacetyl-CoA (R00238, EC 2.3.1.9). Catalysed by acetyl-CoA C-acetyltransferase: atoB (BRDCF_p1065).
  (2S)-Ethylmalonyl-CoA <=> (2R)-Ethylmalonyl-CoA (R09979, EC 5.1.99.1). Catalysed by methylmalonyl-CoA/ethylmalonyl-CoA epimerase: BRDCF_p1207.
  2-Phosphoglycolate => Glycolate. 2-Phosphoglycolate + H2O <=> Glycolate + Orthophosphate (R01334, EC 3.1.3.18). Catalysed by phosphoglycolate phosphatase: gph (BRDCF_p252).
  Glycine => L-Serine. 5,10-Methylenetetrahydrofolate + Glycine + H2O <=> Tetrahydrofolate + L-Serine (R00945, EC 2.1.2.1). Catalysed by glycine hydroxymethyltransferase: glyA (BRDCF_p326).
  Glycine => Ammonia. Glycine + Tetrahydrofolate + NAD+ <=> 5,10-Methylenetetrahydrofolate + Ammonia + CO2 + NADH + H+ (R01221, EC 1.4.1.27). Catalysed by glycine cleavage system P protein (glycine dehydrogenase): gcvP (BRDCF_p155); dihydrolipoyl dehydrogenase: lpd (BRDCF_p763), bfmBC (BRDCF_p1909); glycine cleavage system T protein (aminomethyltransferase): gcvT (BRDCF_p1621); glycine cleavage system H protein: gcvH (BRDCF_p2307).
  (S)-Malate <=> Oxaloacetate. (S)-Malate + NAD+ <=> Oxaloacetate + NADH + H+ (R00342, EC 1.1.1.37). Catalysed by malate dehydrogenase: mdh (BRDCF_p4).
  L-Glutamate => L-Glutamine. ATP + L-Glutamate + Ammonia <=> ADP + Orthophosphate + L-Glutamine (R00253, EC 6.3.1.2). Catalysed by glutamine synthetase: glnA (BRDCF_p475), BRDCF_p1324.
  D-Glycerate => 2-Phospho-D-glycerate. D-Glycerate + ATP <=> 2-Phospho-D-glycerate + ADP (R08572, EC 2.7.1.165). Catalysed by glycerate 2-kinase: BRDCF_p64.

Name of this pathway: Glyoxylate and dicarboxylate metabolism - Bacteroidales bacterium CF
KEGG pathway bacc00630
Class: Metabolism > Carbohydrate metabolism

[Modules complete in this genome]
  Glycine cleavage system (M00621)
